# RNA processing > spliceosome-mediated pre-mRNA splicing > spliceosome assembly > snRNA transport > snRNA export complex > RNA Cap-Binding Complex (CBC) subcomplex > component CBP80

Organism: Solanum tuberosum
Source: MapMan bin assignment (Mercator4 v7, UniTato)

Genes assigned to this bin (1):
- Soltu.DM.10G000620

Identifier: 15.1.3.2.2.3.1
Parent bin: RNA processing > spliceosome-mediated pre-mRNA splicing > spliceosome assembly > snRNA transport > snRNA export complex > RNA Cap-Binding Complex (CBC) subcomplex
